# Fatty acid degradation - Alkalicella caledoniensis
KEGG pathway acae00071
Organism: Alkalicella caledoniensis (Prokaryotes > Bacteria > Clostridia > Alkalicella)
Projected from a reference pathway through KEGG orthologs, so not all of it need apply to this organism.
Class: Metabolism > Lipid metabolism

## Reactions
* Hexanoyl-CoA => trans-Hex-2-enoyl-CoA. Hexanoyl-CoA + FAD <=> trans-Hex-2-enoyl-CoA + FADH2 (R04751, EC 1.3.8.1). Catalysed by butyryl-CoA dehydrogenase: HYG86_03470.
* 3-Oxohexanoyl-CoA <=> Butanoyl-CoA + Acetyl-CoA. Acetyl-CoA + Butanoyl-CoA <=> CoA + 3-Oxohexanoyl-CoA (R01177, EC 2.3.1.9). Catalysed by acetyl-CoA C-acetyltransferase: HYG86_03475, HYG86_13895.
* Butanoyl-CoA => Crotonoyl-CoA. Butanoyl-CoA + FAD <=> FADH2 + Crotonoyl-CoA (R01175, EC 1.3.8.1). Catalysed by butyryl-CoA dehydrogenase: HYG86_03470.
* Acetoacetyl-CoA <=> Acetyl-CoA. 2 Acetyl-CoA <=> CoA + Acetoacetyl-CoA (R00238, EC 2.3.1.9). Catalysed by acetyl-CoA C-acetyltransferase: HYG86_03475, HYG86_13895.
* Primary alcohol <=> Aldehyde. Primary alcohol + NAD+ <=> Aldehyde + NADH + H+ (R00623, EC 1.1.1.1). Catalysed by S-(hydroxymethyl)glutathione dehydrogenase / alcohol dehydrogenase: HYG86_03720; alcohol dehydrogenase: HYG86_11145.
